# Stk31
Organism: Rattus norvegicus (translated from human by orthology)
Evidence: text mining, prediction, high-throughput screens or automatic expansion of pathway diagrams; not curated as such by hand
Identifier: A0A0G2JWJ2

Text-mined or predicted regulation:
Transcription factors without a cited paper, each regulates transcription of Stk31: A0A8I5ZMQ8, A6IHU9, Fos, Foxa1, Gata2, Gata3, Prdm14 [PAZAR, DoRothEA confidence D]